maker-scaffold00608-augustus-gene-0.31 targets (part 9 of 16)
Castanea mollissima, PlantRegMap

Genes with the motif in their promoter, continued:
maker-scaffold01531-augustus-gene-0.30, g66975, maker-scaffold00335-snap-gene-1.7, g29693, maker-scaffold19319-augustus-gene-0.2, g70101, g2612, maker-scaffold01172-snap-gene-0.42, g18450, maker-scaffold10585-snap-gene-0.8, g1170, g52148, maker-scaffold09622-snap-gene-0.9, g32651, g51351, g37756, snap_masked-scaffold10596-abinit-gene-0.6, g19567, g67642, g30149, g75428, g4874, g33000, g27343, g19927,
g30565, g21684, g18810, g31669, g32520, maker-scaffold00050-snap-gene-1.60, g24855, maker-scaffold00790-augustus-gene-0.39, maker-scaffold03561-augustus-gene-0.17, maker-scaffold01756-augustus-gene-0.23, maker-scaffold19500-snap-gene-0.4, g53874, snap_masked-scaffold12397-abinit-gene-0.6, maker-scaffold09989-augustus-gene-0.4, g23992, maker-scaffold06242-snap-gene-0.8, g65502, g32795, g46744, g45156, g39367, g40963, g21079, maker-scaffold01073-snap-gene-0.35, g60530,
maker-scaffold05377-augustus-gene-0.15, g23781, g51503, maker-scaffold08019-snap-gene-0.23, maker-scaffold01410-augustus-gene-0.39, augustus_masked-scaffold15369-abinit-gene-0.0, augustus_masked-scaffold02514-abinit-gene-0.1, maker-scaffold00203-snap-gene-0.50, augustus_masked-scaffold00641-abinit-gene-0.11, g15545, maker-scaffold00157-augustus-gene-0.49, g70447, augustus_masked-scaffold06558-abinit-gene-0.0, g31696, g49296, g16429, g4220, snap_masked-scaffold03506-abinit-gene-0.8, g59385, g18837, g18448, augustus_masked-scaffold07987-abinit-gene-0.0, g50643, maker-scaffold10214-augustus-gene-0.5, g60925,
maker-scaffold02462-augustus-gene-0.13, g32912, g16176, maker-scaffold06601-snap-gene-0.7, g21444, maker-scaffold19835-augustus-gene-0.2, g12357, augustus_masked-scaffold00024-abinit-gene-1.15, maker-scaffold00323-snap-gene-1.18, augustus_masked-scaffold18000-abinit-gene-0.0, g6222, g9820, g76148, g32569, g23536, g70648, maker-scaffold08824-augustus-gene-0.8, g67390, augustus_masked-scaffold03367-abinit-gene-0.3, g27155, g68889, g60040, g5720, g51451, g14927,
maker-scaffold07033-augustus-gene-0.17, snap_masked-scaffold00448-abinit-gene-0.39, g56208, g52532, augustus_masked-scaffold13260-abinit-gene-0.1, augustus_masked-scaffold12998-abinit-gene-0.3, g54445, g44875, g22278, maker-scaffold01012-snap-gene-0.35, g49072, maker-scaffold04248-snap-gene-0.19, g36905, augustus_masked-scaffold08186-abinit-gene-0.1, augustus_masked-scaffold27076-abinit-gene-0.0, g20814, g39621, maker-scaffold00057-augustus-gene-1.52, g32141, maker-scaffold01802-snap-gene-0.32, maker-scaffold02241-augustus-gene-0.25, augustus_masked-scaffold01013-abinit-gene-0.9, maker-scaffold32328-snap-gene-0.3, g33289, g71040,
maker-scaffold00717-snap-gene-0.43, g5626, g16888, maker-scaffold09125-augustus-gene-0.12, g18900, maker-scaffold00021-snap-gene-1.50, g44791, g58486, augustus_masked-scaffold08313-abinit-gene-0.2, g5453, maker-scaffold09890-snap-gene-0.9, g44615, g56807, g4022, g61089, g8313, g24470, g72225, g20014, g45061, snap_masked-scaffold00292-abinit-gene-1.15, maker-scaffold02411-augustus-gene-0.13, augustus_masked-scaffold15662-abinit-gene-0.0, g44407, maker-scaffold16271-augustus-gene-0.7,
g73105, maker-scaffold15501-augustus-gene-0.5, g271, g41276, maker-scaffold28965-snap-gene-0.4, maker-scaffold01678-augustus-gene-0.30, maker-scaffold05339-snap-gene-0.12, augustus_masked-scaffold04792-abinit-gene-0.2, g49104, maker-scaffold00848-snap-gene-0.42, g72850, maker-scaffold01859-snap-gene-0.28, g5391, g8366, g26070, maker-scaffold10186-augustus-gene-0.11, g7822, g53212, g30871, g28026, maker-scaffold02267-snap-gene-0.33, g30600, g40739, g33929, g30532,
g29340, g20001, g52258, augustus_masked-scaffold11399-abinit-gene-0.2, g4085, g62296, g9967, maker-scaffold03843-augustus-gene-0.16, g62812, g58988, g29298, maker-scaffold20298-augustus-gene-0.4, augustus_masked-scaffold07973-abinit-gene-0.2, maker-scaffold05359-augustus-gene-0.19, g66811, snap_masked-scaffold01107-abinit-gene-0.31, maker-scaffold03472-augustus-gene-0.14, g7483, g60859, maker-scaffold00934-augustus-gene-0.30, g23113, g11854, g44813, g50677, g49975,
g50134, maker-scaffold00059-snap-gene-1.45, g13242, g13969, g22421, g46170, maker-scaffold06358-snap-gene-0.19, g17494, g24911, maker-scaffold09246-snap-gene-0.9, g48607, augustus_masked-scaffold05415-abinit-gene-0.2, g44007, maker-scaffold14319-augustus-gene-0.10, g31757, g43352, g62182, maker-scaffold00114-snap-gene-1.22, g11153, augustus_masked-scaffold02758-abinit-gene-0.3, g31294, augustus_masked-scaffold06327-abinit-gene-0.0, g16079, g15351, maker-scaffold01226-augustus-gene-0.37,
g29735, g63613, g40305, g6980, g1517, g12167, augustus_masked-scaffold13460-abinit-gene-0.1, g51279, g39042, maker-scaffold09347-snap-gene-0.7, g42809, g21625, g50051, g9911, g55194, g51605, g58503, g64628, augustus_masked-scaffold04615-abinit-gene-0.0, maker-scaffold00610-snap-gene-0.39, g21687, g63352, maker-scaffold04269-snap-gene-0.30, maker-scaffold00894-augustus-gene-0.32, g54996,
g53512, g63907, augustus_masked-scaffold05234-abinit-gene-0.0, g11699, g56116, g28189, maker-scaffold02583-augustus-gene-0.29, g37564, maker-scaffold10393-snap-gene-0.13, g53332, g30372, g56578, augustus_masked-scaffold16058-abinit-gene-0.0, g63533, g17984, g68310, snap_masked-scaffold00086-abinit-gene-1.25, g68955, g67876, g31160, g35078, g66802, g46067, maker-scaffold03220-augustus-gene-0.24, g59674,
maker-scaffold00519-augustus-gene-1.12, maker-scaffold01495-augustus-gene-0.34, g74905, maker-scaffold01594-augustus-gene-0.19, g34703, snap_masked-scaffold22727-abinit-gene-0.2, augustus_masked-scaffold03753-abinit-gene-0.9, g23487, g45032, g35652, augustus_masked-scaffold17174-abinit-gene-0.0, g13263, g33186, maker-scaffold01711-augustus-gene-0.35, maker-scaffold03079-snap-gene-0.28, maker-scaffold00270-snap-gene-0.31, maker-scaffold00988-augustus-gene-0.37, g19847, maker-scaffold05254-augustus-gene-0.14, g13339, augustus_masked-scaffold15659-abinit-gene-0.0, maker-scaffold23648-snap-gene-0.4, maker-scaffold05876-augustus-gene-0.12, g15293, augustus_masked-scaffold01048-abinit-gene-0.10,
g30931, snap_masked-scaffold03212-abinit-gene-0.14, snap_masked-scaffold05278-abinit-gene-0.16, g44757, g15452, g66080, g61684, snap_masked-scaffold06057-abinit-gene-0.8, g24739, g13685, maker-scaffold00083-augustus-gene-0.28, g15815, maker-scaffold03963-snap-gene-0.22, g38099, maker-scaffold01106-augustus-gene-0.44, augustus_masked-scaffold24985-abinit-gene-0.0, g61383, g37918, maker-scaffold06228-augustus-gene-0.6, g8365, g58854, g75088, g55215, g43486, g69175,
g62693, g68531, g64121, g7654, g44152, augustus_masked-scaffold02020-abinit-gene-0.3, snap_masked-scaffold10783-abinit-gene-0.5, g73849, augustus_masked-scaffold07717-abinit-gene-0.1, maker-scaffold07904-snap-gene-0.11, g42372, g39879, g15388, maker-scaffold10956-augustus-gene-0.15, g22727, maker-scaffold13673-snap-gene-0.4, maker-scaffold07408-snap-gene-0.9, g6168, g24782, augustus_masked-scaffold03504-abinit-gene-0.9, g67231, g38554, maker-scaffold03504-augustus-gene-0.28, g22452, g23978,
augustus_masked-scaffold04063-abinit-gene-0.8, g57745, g11762, g54067, maker-scaffold06361-augustus-gene-0.8, g25325, g7933, g1219, maker-scaffold00414-snap-gene-1.21, maker-scaffold08731-augustus-gene-0.14, g4140, g61439, augustus_masked-scaffold19584-abinit-gene-0.0, maker-scaffold00820-snap-gene-0.49, g56891, maker-scaffold01714-snap-gene-0.38, maker-scaffold00303-snap-gene-0.53, augustus_masked-scaffold00465-abinit-gene-0.12, maker-scaffold19729-snap-gene-0.3, augustus_masked-scaffold04195-abinit-gene-0.1, snap_masked-scaffold30509-abinit-gene-0.1, g24282, g38358, maker-scaffold06051-augustus-gene-0.14, g13535,
g24757, g58535, g36175, g33263, g66565, g74690, g37142, maker-scaffold02615-snap-gene-0.33, maker-scaffold05960-snap-gene-0.12, snap_masked-scaffold07174-abinit-gene-0.5, g3312, maker-scaffold05059-augustus-gene-0.10, g40586, maker-scaffold00094-augustus-gene-1.36, maker-scaffold00393-snap-gene-1.15, g23736, maker-scaffold02951-augustus-gene-0.25, maker-scaffold12660-snap-gene-0.5, g30181, g10010, g16008, g37546, g28742, g20806, augustus_masked-scaffold00074-abinit-gene-1.5,
g78689, g11303, g71642, g29546, augustus_masked-scaffold17760-abinit-gene-0.0, g18731, g37207, g34669, g18281, augustus_masked-scaffold06372-abinit-gene-0.2, g27649, g63026, g33014, g34620, maker-scaffold07390-snap-gene-0.6, g15836, g4993, g23020, maker-scaffold02281-snap-gene-0.23, augustus_masked-scaffold02949-abinit-gene-0.4, g28425, g14135, snap_masked-scaffold00404-abinit-gene-0.26, augustus_masked-scaffold00534-abinit-gene-0.10, augustus_masked-scaffold00813-abinit-gene-0.13,
g55896, g8281, g16098, maker-scaffold07940-snap-gene-0.11, g2230, g47604, g39418, g5670, maker-scaffold02981-snap-gene-0.28, g18891, maker-scaffold07372-snap-gene-0.9, g51516, g46195, augustus_masked-scaffold27915-abinit-gene-0.0, g38183, g54078, g17217, augustus_masked-scaffold04799-abinit-gene-0.1, augustus_masked-scaffold06730-abinit-gene-0.1, g6400, g79509, maker-scaffold02041-snap-gene-0.40, g12262, maker-scaffold03931-snap-gene-0.16, g25955,
g36970, g51058, augustus_masked-scaffold05238-abinit-gene-0.3, g7107, g2992, maker-scaffold01858-snap-gene-0.36, g16072, augustus_masked-scaffold02246-abinit-gene-0.8, maker-scaffold04231-snap-gene-0.31, g67696, g28687, maker-scaffold11223-augustus-gene-0.8, maker-scaffold03146-snap-gene-0.25, augustus_masked-scaffold07481-abinit-gene-0.2, maker-scaffold07056-snap-gene-0.6, maker-scaffold03725-augustus-gene-0.14, maker-scaffold01987-snap-gene-0.31, g32342, g11798, maker-scaffold00112-augustus-gene-0.18, g43376, g34428, g40666, g28848, maker-scaffold04284-snap-gene-0.21,
maker-scaffold06434-augustus-gene-0.16, g23427, g40906, augustus_masked-scaffold07961-abinit-gene-0.2, maker-scaffold01546-augustus-gene-0.28, g65929, maker-scaffold03748-augustus-gene-0.13, g74798, g39466, maker-scaffold01317-augustus-gene-0.31, g13580, g571, g12871, g22267, maker-scaffold00998-snap-gene-0.32, snap_masked-scaffold03307-abinit-gene-0.16, g57053, maker-scaffold03574-augustus-gene-0.14, g19592, g27005, g37024, g65312, g13093, maker-scaffold02221-augustus-gene-0.25, maker-scaffold01995-augustus-gene-0.33,
g14238, g47711, g54232, g27600, maker-scaffold01651-augustus-gene-0.35, g49910, g20328, maker-scaffold19960-augustus-gene-0.2, g18656, g50992, g77816, maker-scaffold01079-snap-gene-0.44, maker-scaffold15270-augustus-gene-0.6, snap_masked-scaffold10234-abinit-gene-0.6, g33889, maker-scaffold04931-augustus-gene-0.12, maker-scaffold07189-augustus-gene-0.10, maker-scaffold03393-augustus-gene-0.21, g54553, g43813, g33710, g39997, maker-scaffold01262-augustus-gene-0.34, maker-scaffold01893-augustus-gene-0.33, maker-scaffold14623-augustus-gene-0.3,
maker-scaffold04558-augustus-gene-0.8, g21911, g66508, g43975, g11706, maker-scaffold01427-snap-gene-0.31, g26658, g12143, maker-scaffold00076-snap-gene-0.54, g8208, maker-scaffold00988-snap-gene-0.41, augustus_masked-scaffold03502-abinit-gene-0.9, g19586, maker-scaffold00101-augustus-gene-0.31, g75554, maker-scaffold01071-snap-gene-0.32, g47376, g7467, g69593, maker-scaffold02004-augustus-gene-0.23, g4793, maker-scaffold20307-snap-gene-0.4, maker-scaffold07689-augustus-gene-0.8, snap_masked-scaffold00905-abinit-gene-0.24, g52780,
g37900, g50666, augustus_masked-scaffold00792-abinit-gene-0.11, g38130, g44179, maker-scaffold00043-augustus-gene-1.39, maker-scaffold00768-augustus-gene-0.39, g28058, g45756, snap_masked-scaffold02125-abinit-gene-0.15, g63186, g64983, maker-scaffold02075-snap-gene-0.26, g7860, maker-scaffold08872-snap-gene-0.12, g54480, augustus_masked-scaffold01963-abinit-gene-0.12, g63406, maker-scaffold08583-snap-gene-0.15, g25416, maker-scaffold00255-augustus-gene-1.13, g71148, g8625, g35044, maker-scaffold19136-augustus-gene-0.3,
maker-scaffold02707-augustus-gene-0.21, g19989, g40369, g54730, g24031, g52195, maker-scaffold09006-snap-gene-0.12, g23631, g4081, maker-scaffold20298-snap-gene-0.5, g34966, g26252, g40704, g49937, g21047, g45878, g50205, maker-scaffold07754-augustus-gene-0.5, g15644, g57020, g1121, g29792, g38302, g11900, g50700,
g16060, maker-scaffold00356-snap-gene-0.36, augustus_masked-scaffold00523-abinit-gene-0.8, g54541, g18873, g44256, g25158, g42665, augustus_masked-scaffold02204-abinit-gene-0.10, g46847, maker-scaffold00320-augustus-gene-0.37, g73140, g71613, g68002, maker-scaffold20328-augustus-gene-0.6, g47100, g61641, augustus_masked-scaffold01415-abinit-gene-0.6, maker-scaffold09075-augustus-gene-0.4, maker-scaffold03016-augustus-gene-0.16, maker-scaffold01768-snap-gene-0.38, g64000, g67971, maker-scaffold06195-snap-gene-0.8, g72645,
g10267, maker-scaffold19639-augustus-gene-0.2, g45526, g39670, g18823, g9842, g59183, g67115, g11982, augustus_masked-scaffold32491-abinit-gene-0.0, maker-scaffold11999-snap-gene-0.6, g65726, g37189, g52256, g10469, g8041, maker-scaffold07308-augustus-gene-0.9, g17901, snap_masked-scaffold07136-abinit-gene-0.12, g39407, maker-scaffold06881-snap-gene-0.12, maker-scaffold06037-augustus-gene-0.13, g50053, g15517, maker-scaffold05224-snap-gene-0.18,
g60017, maker-scaffold00199-snap-gene-0.29, g12256, g39989, g70731, maker-scaffold01651-snap-gene-0.37, g16919, maker-scaffold02900-snap-gene-0.25, maker-scaffold00524-augustus-gene-0.41, g59500, g69803, g6306, g34165, g12390, g19746, maker-scaffold03139-augustus-gene-0.13, g26329, maker-scaffold11331-snap-gene-0.13, augustus_masked-scaffold19930-abinit-gene-0.0, g39597, maker-scaffold04301-augustus-gene-0.27, snap_masked-scaffold12347-abinit-gene-0.9, g32265, g57905, maker-scaffold00572-snap-gene-0.36,
augustus_masked-scaffold36549-abinit-gene-0.0, maker-scaffold04971-augustus-gene-0.18, maker-scaffold00581-snap-gene-1.19, g4846, g14815, augustus_masked-scaffold30221-abinit-gene-0.0, g19113, maker-scaffold20511-augustus-gene-0.6, g47357, augustus_masked-scaffold06925-abinit-gene-0.2, g22026, g11532, g79122, g41113, maker-scaffold02166-snap-gene-0.23, maker-scaffold03282-snap-gene-0.29, g26624, maker-scaffold11313-snap-gene-0.5, g429, g13790, g49162, g59549, augustus_masked-scaffold20826-abinit-gene-0.1, maker-scaffold10344-augustus-gene-0.7, g47428,
snap_masked-scaffold10027-abinit-gene-0.3, g46314, augustus_masked-scaffold01060-abinit-gene-0.1, augustus_masked-scaffold03793-abinit-gene-0.0, g22931, augustus_masked-scaffold20754-abinit-gene-0.0, g30578, g20105, g33020, g74435, g41727, g2046, g38787, g28976, g36735, g16249, g14546, g24901, g69741, g55223, maker-scaffold18753-snap-gene-0.7, g63085, g7259, maker-scaffold13266-augustus-gene-0.5, g43777,
g65154, g61353, g63292, g66088, maker-scaffold00293-snap-gene-0.39, g24949, g40783, snap_masked-scaffold03450-abinit-gene-0.11, g31543, snap_masked-scaffold16216-abinit-gene-0.5, g25500, maker-scaffold05767-augustus-gene-0.18, g45457, g28304, g18396, g58583, g59340, g185, augustus_masked-scaffold00005-abinit-gene-1.9, g58354, maker-scaffold12765-augustus-gene-0.11, augustus_masked-scaffold02562-abinit-gene-0.3, maker-scaffold10787-snap-gene-0.7, g62970, g16999,
g49063, g49319, g66586, g30603, snap_masked-scaffold05972-abinit-gene-0.7, g46011, g1048, g6460, maker-scaffold00071-augustus-gene-1.29, g12291, g56049, g19970, g62054, g15418, g5537, g11298, maker-scaffold08411-augustus-gene-0.7, maker-scaffold01056-augustus-gene-0.30, maker-scaffold15870-augustus-gene-0.6, g47360, g24542, g17462, g2838, g15111, g60485,
maker-scaffold00011-augustus-gene-2.40, g31246, g22159, augustus_masked-scaffold30808-abinit-gene-0.0, g77785, augustus_masked-scaffold04461-abinit-gene-0.0, g18243, g67857, g24102, g57987, g37676, g33463, g43319, g39784, maker-scaffold05474-snap-gene-0.11, augustus_masked-scaffold01288-abinit-gene-0.3, g69447, g21022, maker-scaffold08737-augustus-gene-0.6, augustus_masked-scaffold00028-abinit-gene-2.5, g4649, g26809, g63650, maker-scaffold04639-snap-gene-0.15, g26431,
g31934, augustus_masked-scaffold01721-abinit-gene-0.0, maker-scaffold11949-snap-gene-0.5, g46691, g13682, g67769, augustus_masked-scaffold07373-abinit-gene-0.0, g9636, g8573, maker-scaffold10662-snap-gene-0.12, g48564, augustus_masked-scaffold18601-abinit-gene-0.2, maker-scaffold01926-snap-gene-0.30, maker-scaffold00581-snap-gene-1.18, maker-scaffold04515-augustus-gene-0.12, g55878, g35576, g38429, maker-scaffold13735-snap-gene-0.7, maker-scaffold01259-augustus-gene-0.31, g62805, g19585, g55184, g47577, g58302,
g35156, g12426, g13205, g62652, g4077, g63501, maker-scaffold03084-snap-gene-0.20, g33203, g24579, maker-scaffold01758-snap-gene-0.33, g53599, g42104, maker-scaffold06986-augustus-gene-0.12, g75303, g57125, snap_masked-scaffold11204-abinit-gene-0.4, augustus_masked-scaffold02633-abinit-gene-0.5, g70628, maker-scaffold01223-snap-gene-0.32, g13306, g27540, augustus_masked-scaffold07278-abinit-gene-0.2, g47998, maker-scaffold03478-augustus-gene-0.16, maker-scaffold10332-augustus-gene-0.9,
g12398, g22088, snap_masked-scaffold12676-abinit-gene-0.9, g36896, g19456, snap_masked-scaffold00910-abinit-gene-0.27, maker-scaffold07710-augustus-gene-0.12, g24480, g35192, g5675, g58019, maker-scaffold14022-snap-gene-0.7, snap_masked-scaffold04365-abinit-gene-0.9, g2439, maker-scaffold08841-augustus-gene-0.2, g24451, g44377, g54824, maker-scaffold01451-snap-gene-0.31, maker-scaffold17841-snap-gene-0.8, g29159, g65404, g61786, g78332, augustus_masked-scaffold02503-abinit-gene-0.3,
g32447, g60599, maker-scaffold03504-snap-gene-0.30, g51278, g51464, augustus_masked-scaffold02463-abinit-gene-0.2, snap_masked-scaffold01193-abinit-gene-0.28, maker-scaffold01007-augustus-gene-0.35, g45707, g31824, augustus_masked-scaffold03112-abinit-gene-0.2, g6643, maker-scaffold00004-snap-gene-0.44, g15717, maker-scaffold09419-augustus-gene-0.15, g15390, g12467, augustus_masked-scaffold05288-abinit-gene-0.0, g54265, maker-scaffold01468-snap-gene-0.45, g52702, g48624, g34266, g53757, g2599,
g28260, g66500, augustus_masked-scaffold04713-abinit-gene-0.8, g40851, g111, augustus_masked-scaffold19748-abinit-gene-0.0, maker-scaffold00248-snap-gene-0.32, g4279, augustus_masked-scaffold01860-abinit-gene-0.3, g43177, augustus_masked-scaffold19407-abinit-gene-0.0, g12482, g24496, g17216, g42262, g11088, maker-scaffold03322-snap-gene-0.31, g19186, g39883, g44110, snap_masked-scaffold02125-abinit-gene-0.10, g43841, maker-scaffold03068-augustus-gene-0.10, g40174, g47861,
g26754, g35464, maker-scaffold00066-augustus-gene-1.28, g14074, g54406, maker-scaffold10407-snap-gene-0.10, augustus_masked-scaffold02963-abinit-gene-0.7, g52459, g45431, g58100, g12488, g51008, g64412, g11035, g47934, g50916, g46682, maker-scaffold03763-augustus-gene-0.19, g20514, g49796, g39945, maker-scaffold07463-augustus-gene-0.10, augustus_masked-scaffold10231-abinit-gene-0.1, augustus_masked-scaffold01549-abinit-gene-0.4, g25464,
snap_masked-scaffold00059-abinit-gene-1.19, g33161, g20938, maker-scaffold00213-snap-gene-0.44, g17994, g53300, augustus_masked-scaffold15222-abinit-gene-0.0, maker-scaffold06162-augustus-gene-0.15, g33101, g16428, maker-scaffold00104-snap-gene-0.36, g56452, g33477, g30360, g64607, g46665, maker-scaffold09200-augustus-gene-0.8, g16300, maker-scaffold00024-snap-gene-1.54, g36099, g8382, maker-scaffold18230-snap-gene-0.5, g78800, g16494, maker-scaffold10447-augustus-gene-0.11,
augustus_masked-scaffold03760-abinit-gene-0.0, maker-scaffold03200-snap-gene-0.26, g37873, g62491, maker-scaffold01537-augustus-gene-0.26, g14263, maker-scaffold03918-snap-gene-0.20, g53503, augustus_masked-scaffold00822-abinit-gene-0.5, g16850, maker-scaffold05077-augustus-gene-0.6, g8399, g28926, g56530, g64849, augustus_masked-scaffold01506-abinit-gene-0.6, g5005, g55528, g72545, maker-scaffold05706-augustus-gene-0.12, g54378, maker-scaffold04247-augustus-gene-0.20, augustus_masked-scaffold15344-abinit-gene-0.3, g73205, g61449,
g10156, g5655, maker-scaffold04968-snap-gene-0.17, g35594, g72971, augustus_masked-scaffold14254-abinit-gene-0.2, maker-scaffold01350-augustus-gene-0.29, g27629, snap_masked-scaffold00856-abinit-gene-0.24, maker-scaffold01085-snap-gene-0.50, augustus_masked-scaffold00752-abinit-gene-0.4, maker-scaffold11357-augustus-gene-0.6, g56672, g52029, g7864, g56617, g17180, maker-scaffold07595-augustus-gene-0.11, maker-scaffold15425-augustus-gene-0.4, maker-scaffold00770-augustus-gene-0.42, g20154, g18766, maker-scaffold08737-augustus-gene-0.7, g2744, g66877,
augustus_masked-scaffold02513-abinit-gene-0.2, augustus_masked-scaffold00013-abinit-gene-0.2, maker-scaffold05232-snap-gene-0.20, maker-scaffold04102-augustus-gene-0.30, snap_masked-scaffold02701-abinit-gene-0.21, augustus_masked-scaffold08111-abinit-gene-0.3, g42309, g58742, g75222, g66478, g28532, g15361, g30443, g47549, maker-scaffold00476-augustus-gene-0.33, maker-scaffold03220-snap-gene-0.28, maker-scaffold09261-snap-gene-0.20, g23728, g71804, maker-scaffold00096-augustus-gene-1.41, g74946, snap_masked-scaffold20619-abinit-gene-0.1, g37382, g50128, maker-scaffold06916-snap-gene-0.19,
g44716, augustus_masked-scaffold00773-abinit-gene-0.8, maker-scaffold00052-snap-gene-1.60, g26810, snap_masked-scaffold01134-abinit-gene-0.30, augustus_masked-scaffold05172-abinit-gene-0.3, g11236, augustus_masked-scaffold00408-abinit-gene-0.8, g73643, g45483, g50064, maker-scaffold02020-augustus-gene-0.25, maker-scaffold01094-snap-gene-0.36, g46180, maker-scaffold15345-augustus-gene-0.7, g26189, g66014, maker-scaffold11418-augustus-gene-0.6, g34650, maker-scaffold09215-snap-gene-0.20, g59588, g47621, maker-scaffold15624-augustus-gene-0.7, g27531, g35002,
g40498, g72593, g53132, g56195, g17415, maker-scaffold14644-snap-gene-0.14, g27897, g35687, augustus_masked-scaffold01584-abinit-gene-0.2, g33225, snap_masked-scaffold00205-abinit-gene-1.9, g24890, g8656, g61276, g26565, g42475, maker-scaffold00307-snap-gene-0.44, maker-scaffold00141-augustus-gene-1.24, augustus_masked-scaffold36440-abinit-gene-0.0, g4626, g16364, g19947, maker-scaffold00034-augustus-gene-2.7, g48973, g7536,
maker-scaffold05022-augustus-gene-0.12, g62366, g31222, g2657, g42295, g25083, g13608, maker-scaffold21853-snap-gene-0.3, maker-scaffold02511-augustus-gene-0.11, g19850, g34387, augustus_masked-scaffold00545-abinit-gene-0.2, g40595, snap_masked-scaffold03318-abinit-gene-0.9, g58522, g42631, maker-scaffold07772-augustus-gene-0.7, augustus_masked-scaffold01287-abinit-gene-0.0, g37681, g17199, g29727, g23288, g1516, augustus_masked-scaffold03459-abinit-gene-0.2, g62672,
g3935, maker-scaffold08983-augustus-gene-0.11, g56894, maker-scaffold01403-augustus-gene-0.29, g4552, snap_masked-scaffold00300-abinit-gene-1.12, maker-scaffold01154-snap-gene-0.40, maker-scaffold07446-augustus-gene-0.8, g6812, augustus_masked-scaffold02233-abinit-gene-0.5, maker-scaffold05429-augustus-gene-0.6, g42721, g65289, g66462, g1828, maker-scaffold10296-augustus-gene-0.6, g73732, maker-scaffold00213-augustus-gene-0.33, g13257, g22599, g33425, g36172, maker-scaffold01291-snap-gene-0.29, maker-scaffold00574-snap-gene-0.37, g76528,
g36456, g64010, g31040, g7139, g64469, maker-scaffold00071-snap-gene-1.35, g55924, g15688, g37282, g67695, g20517, augustus_masked-scaffold02336-abinit-gene-0.2, g1382, g1532, g36655, augustus_masked-scaffold01355-abinit-gene-0.0, g50209, maker-scaffold02470-augustus-gene-0.23, g20076, g11218, g37384, g44045, g72269, g5730, maker-scaffold00504-augustus-gene-0.20,
maker-scaffold01815-snap-gene-0.29, maker-scaffold10344-snap-gene-0.10, g34062, augustus_masked-scaffold17762-abinit-gene-0.0, g78923, g48271, augustus_masked-scaffold11653-abinit-gene-0.1, g28100, augustus_masked-scaffold21692-abinit-gene-0.1, g15066, g16933, g48503, g38781, augustus_masked-scaffold29067-abinit-gene-0.0, g31198, g1235, maker-scaffold12236-snap-gene-0.6, g76618, g31156, maker-scaffold00044-snap-gene-1.43, augustus_masked-scaffold02586-abinit-gene-0.8, g27880, maker-scaffold05203-augustus-gene-0.12, augustus_masked-scaffold00508-abinit-gene-0.7, g40550,
maker-scaffold15135-augustus-gene-0.5, g42984, snap_masked-scaffold05558-abinit-gene-0.6, maker-scaffold08921-snap-gene-0.9, augustus_masked-scaffold10031-abinit-gene-0.1, g6238, g6687, g34458, g51640, g54539, maker-scaffold00623-augustus-gene-0.33, maker-scaffold00762-augustus-gene-0.37, g26174, g42188, maker-scaffold01760-augustus-gene-0.29, g47207, g59010, maker-scaffold04748-snap-gene-0.20, g16370, maker-scaffold08046-snap-gene-0.9, g36106, g15719, g26039, g71043, g9448,
g74420, g50402, g77761, g32292, g58151, maker-scaffold00777-augustus-gene-0.38, augustus_masked-scaffold00873-abinit-gene-0.1, g55499, maker-scaffold18478-snap-gene-0.5, maker-scaffold01516-snap-gene-0.33, g62353, g2083, g8179, g59252, g68204, maker-scaffold03859-augustus-gene-0.11, maker-scaffold03698-augustus-gene-0.14, maker-scaffold06975-augustus-gene-0.10, g28293, g30750, g56697, g43915, g29813, maker-scaffold00268-augustus-gene-0.38, g77052,
snap_masked-scaffold12706-abinit-gene-0.3, maker-scaffold19225-snap-gene-0.7, g73864, augustus_masked-scaffold11175-abinit-gene-0.2, g17546, g2483, maker-scaffold00213-snap-gene-1.28, maker-scaffold03000-augustus-gene-0.20, g78740, maker-scaffold05481-augustus-gene-0.11, g58165, g56937, g74752, g53286, g55394, g55827, g66621, g29995, g73166, maker-scaffold24104-augustus-gene-0.2, maker-scaffold02839-snap-gene-0.21, maker-scaffold08561-snap-gene-0.12, g53579, g18155, g33045,
g55228, g46848, g13416, maker-scaffold02559-augustus-gene-0.25, augustus_masked-scaffold00036-abinit-gene-0.0, maker-scaffold16573-snap-gene-0.4, g45081, g19343, g361, g70607, maker-scaffold05490-augustus-gene-0.13, g56328, g58473, g28022, maker-scaffold10802-augustus-gene-0.7, augustus_masked-scaffold01764-abinit-gene-0.5, g23638, g67069, g8495, g43154, augustus_masked-scaffold17875-abinit-gene-0.0, g2500, g30350, g57401, g12360,
g52053, maker-scaffold08289-snap-gene-0.12, maker-scaffold00287-snap-gene-0.44, augustus_masked-scaffold01241-abinit-gene-0.11, augustus_masked-scaffold03146-abinit-gene-0.2, g62279, g12126, g44608, g55662, g64735, maker-scaffold05868-augustus-gene-0.8, g52954, augustus_masked-scaffold07785-abinit-gene-0.7, g64907, g22744, g46177, g65838, g62014, g73651, g13940, g10889, augustus_masked-scaffold10964-abinit-gene-0.2, g7022, g57699, maker-scaffold00083-snap-gene-0.36
